L-arginine biosynthesis in Bradyrhizobium niftali

Class: Amino-acid biosynthesis. Proteins placed by automatic annotation (unreviewed entries).

Sub-pathway: N(2)-acetyl-L-ornithine from L-glutamate
Step 1 of 4: amino-acid N-acetyltransferase (EC 2.3.1.1); glutamate N-acetyltransferase (EC 2.3.1.35). Genes: argJ (E4K65_15495, A0A4Y9LXU3)
  L-glutamate + acetyl-CoA = N-acetyl-L-glutamate + CoA + H(+) [RHEA:24292]
  N(2)-acetyl-L-ornithine + L-glutamate = N-acetyl-L-glutamate + L-ornithine [RHEA:15349]
Step 2 of 4: acetylglutamate kinase (EC 2.7.2.8). Genes: argB (E4K65_41720, A0A4Y9L4P1)
  N-acetyl-L-glutamate + ATP = N-acetyl-L-glutamyl 5-phosphate + ADP [RHEA:14629]
Step 3 of 4: N-acetyl-gamma-glutamyl-phosphate reductase (EC 1.2.1.38). Genes: argC (E4K65_07715, A0A4Y9M4A4)
  N-acetyl-L-glutamate 5-semialdehyde + phosphate + NADP(+) = N-acetyl-L-glutamyl 5-phosphate + NADPH + H(+) [RHEA:21588]
Step 4 of 4: acetylornithine transaminase (EC 2.6.1.11). Genes: argD (E4K65_23510, A0A4Y9LPT5), argD (E4K65_18390, A0A4Y9LW46)
  N(2)-acetyl-L-ornithine + 2-oxoglutarate = N-acetyl-L-glutamate 5-semialdehyde + L-glutamate [RHEA:18049]

Sub-pathway: carbamoyl phosphate from bicarbonate
Step 1 of 1: carbamoyl-phosphate synthase (glutamine-hydrolyzing) (EC 6.3.5.5). Genes: carA (E4K65_32410, A0A4Y9LKM8)
  hydrogencarbonate + L-glutamine + 2 ATP + H2O = carbamoyl phosphate + L-glutamate + 2 ADP + phosphate + 2 H(+) [RHEA:18633]
  L-glutamine + H2O = L-glutamate + NH4(+) [RHEA:15889]
Step 1 of 1: carbamoyl-phosphate synthase (glutamine-hydrolyzing) (EC 6.3.5.5); carbamoyl-phosphate synthase (ammonia) (EC 6.3.4.16). Genes: carB (E4K65_32440, A0A4Y9LJM7)
  hydrogencarbonate + L-glutamine + 2 ATP + H2O = carbamoyl phosphate + L-glutamate + 2 ADP + phosphate + 2 H(+) [RHEA:18633]
  hydrogencarbonate + NH4(+) + 2 ATP = carbamoyl phosphate + 2 ADP + phosphate + 2 H(+) [RHEA:18029]

Sub-pathway: L-arginine from L-ornithine and carbamoyl phosphate
Step 2 of 3: argininosuccinate synthase (EC 6.3.4.5). Genes: argG (E4K65_38545, A0A4Y9LC92)
  L-citrulline + L-aspartate + ATP = 2-(N(omega)-L-arginino)succinate + AMP + diphosphate + H(+) [RHEA:10932]
Step 3 of 3: argininosuccinate lyase (EC 4.3.2.1). Genes: argH (E4K65_24975, A0A4Y9LQT9), E4K65_03950 (A0A4Y9M883)
  2-(N(omega)-L-arginino)succinate = fumarate + L-arginine [RHEA:24020]
